# Other glycan degradation - Cydia strobilella (spruce-seed moth)
KEGG pathway cstb00511
Organism: Cydia strobilella (spruce-seed moth) (Eukaryotes > Animals > Insects > Lepidoptera)
Genes are placed on KEGG's reference pathway by orthology. The organism may not use every step.
Class: Metabolism > Glycan biosynthesis and metabolism

## Genes
  134754167: alpha-mannosidase 2-like [K01191; EC 3.2.1.24]
  alpha-Man-IIb (134754170): alpha-mannosidase 2 [K01191; EC 3.2.1.24]
  beta-Man (134748446): beta-mannosidase isoform X1 [K01192; EC 3.2.1.25]
  134741421: lysosomal acid glucosylceramidase-like [K01201; EC 3.2.1.45]
  134749981: lysosomal acid glucosylceramidase-like [K01201; EC 3.2.1.45]
  Fuca (134742473): tissue alpha-L-fucosidase [K01206; EC 3.2.1.51]
  ENGase (134743973): uncharacterized protein LOC134743973 [K01227; EC 3.2.1.96]
  134741294: N(4)-(Beta-N-acetylglucosaminyl)-L-asparaginase- like [K01444; EC 3.5.1.26]
  134742101: beta-galactosidase-like [K12309; EC 3.2.1.23]
  134753035: lysosomal alpha-mannosidase-like [K12311; EC 3.2.1.24]
  134753037: lysosomal alpha-mannosidase-like [K12311; EC 3.2.1.24]
  134753142: lysosomal alpha-mannosidase-like isoform X1 [K12311; EC 3.2.1.24]
  134753150: lysosomal alpha-mannosidase-like [K12311; EC 3.2.1.24]
  134753473: lysosomal alpha-mannosidase-like [K12311; EC 3.2.1.24]
  Hexo1 (134742570): chitooligosaccharidolytic beta-N-acetylglucosaminidase [K12373; EC 3.2.1.52]
  Hexo2 (134745537): chitooligosaccharidolytic beta-N-acetylglucosaminidase-like [K12373; EC 3.2.1.52]
  134749756: beta-hexosaminidase subunit beta-like isoform X1 [K12373; EC 3.2.1.52]
  134755644: beta-hexosaminidase subunit alpha-like [K12373; EC 3.2.1.52]
  134744437: hexosaminidase D-like [K14459; EC 3.2.1.52]
  134750779: hexosaminidase D-like [K14459; EC 3.2.1.52]
  134742356: non-lysosomal glucosylceramidase isoform X1 [K17108; EC 3.2.1.45]
  FDL (134749415): probable beta-hexosaminidase fdl [K20730; EC 3.2.1.52]
